# Protein biosynthesis > ribosome biogenesis > small ribosomal subunit (SSU) > SSU proteome > component eS21

Organism: Beta vulgaris subsp. vulgaris
Source: MapMan bin assignment (MapMan store resource 534)

Genes assigned to this bin (1):
- bv4_077850_msdh

Identifier: 17.1.3.1.25
Parent bin: Protein biosynthesis > ribosome biogenesis > small ribosomal subunit (SSU) > SSU proteome
